A KEGG organism pathway
Organism: Pan troglodytes (chimpanzee) (Eukaryotes > Animals > Mammals > Primates)
Genes are placed on KEGG's reference pathway by orthology. The organism may not use every step.

Genes:
AMPD3 (451685): AMP deaminase 3 isoform X2 [K01490; EC 3.5.4.6]
AMPD1 (457144): AMP deaminase 1 [K01490; EC 3.5.4.6]
AMPD2 (469403): AMP deaminase 2 isoform X1 [K01490; EC 3.5.4.6]
ATP1A3 (456068): sodium/potassium-transporting ATPase subunit alpha-3 isoform X1 [K01539; EC 7.2.2.13]
ATP1A1 (457152): sodium/potassium-transporting ATPase subunit alpha-1 isoform X3 [K01539; EC 7.2.2.13]
ATP1A2 (457432): sodium/potassium-transporting ATPase subunit alpha-2 [K01539; EC 7.2.2.13]
ATP1A4 (458010): sodium/potassium-transporting ATPase subunit alpha-4 [K01539; EC 7.2.2.13]
ATP1B1 (457497): sodium/potassium-transporting ATPase subunit beta-1 [K01540]
ATP1B4 (738390): protein ATP1B4 isoform X1 [K01540]
ATP1B3 (746692): sodium/potassium-transporting ATPase subunit beta-3 isoform X1 [K01540]
ATP1B2 (749043): sodium/potassium-transporting ATPase subunit beta-2 [K01540]
ENO3 (454457): beta-enolase isoform X2 [K01689; EC 4.2.1.11]
457842: alpha-enolase-like [K01689; EC 4.2.1.11]
ENO1 (457913): alpha-enolase [K01689; EC 4.2.1.11]
ENO4 (742215): enolase 4 isoform X1 [K01689; EC 4.2.1.11]
ENO2 (749504): gamma-enolase [K01689; EC 4.2.1.11]
FMN2 (457849): formin 2 [K02184]
DAAM2 (462670): disheveled-associated activator of morphogenesis 2 isoform X2 [K04512]
DAAM1 (467472): disheveled-associated activator of morphogenesis 1 isoform X1 [K04512]
THBS4 (450172): thrombospondin-4 [K04659]
THBS3 (457359): thrombospondin-3 isoform X11 [K04659]
THBS2 (463138): thrombospondin-2 [K04659]
COMP (469068): cartilage oligomeric matrix protein precursor [K04659]
DCN (452120): decorin precursor [K04660]
LAMA1 (455302): laminin subunit alpha-1 isoform X2 [K05637]
LAMA2 (472122): laminin subunit alpha-2 isoform X5 [K05637]
ACTB (450133): actin, cytoplasmic 1 [K05692]
469722: LOW QUALITY PROTEIN: actin-like [K05692]
actin (744996): K05692 actin beta/gamma 1 [K05692]
ACTG1 (746570): actin, cytoplasmic 2 [K05692]
VCL (450531): vinculin isoform X1 [K05700]
FN1 (459926): fibronectin isoform X18 [K05717]
ITGB1 (450396): integrin beta-1 isoform X1 [K05719]
MYL1 (459915): myosin light chain 1 [K05738]
DIAPH1 (462144): protein diaphanous homolog 1 [K05740]
DIAPH2 (473694): protein diaphanous homolog 2 isoform X1 [K05741]
DIAPH3 (452752): protein diaphanous homolog 3 isoform X1 [K05745]
TNNC1 (746369): troponin C, slow skeletal and cardiac muscles [K05865]
SPTAN1 (464771): spectrin alpha, non-erythrocytic (fodrin) [K06114]
107969093: spectrin beta, non-erythrocytic 1/4/5 [K06115]
107972867: spectrin beta, non-erythrocytic 1/4/5 [K06115]
107973298: spectrin beta, non-erythrocytic 1/4/5 [K06115]
129135556: spectrin beta, non-erythrocytic 1/4/5 [K06115]
129138202: spectrin beta, non-erythrocytic 1/4/5 [K06115]
129138557: spectrin beta, non-erythrocytic 1/4/5 [K06115]
129138706: spectrin beta, non-erythrocytic 1/4/5 [K06115]
129143446: spectrin beta, non-erythrocytic 1/4/5 [K06115]
129144073: spectrin beta, non-erythrocytic 1/4/5 [K06115]
129144200: spectrin beta, non-erythrocytic 1/4/5 [K06115]
SPTBN4 (456040): spectrin beta, non-erythrocytic 1/4/5 [K06115]
SPTBN1 (459234): spectrin beta, non-erythrocytic 1/4/5 [K06115]
SPTBN5 (740692): spectrin beta, non-erythrocytic 1/4/5 [K06115]
COL1A1 (104001053): collagen alpha-1(I) chain isoform X1 [K06236]
COL1A2 (455117): collagen alpha-2(I) chain [K06236]
COL4A1 (452659): collagen alpha-1(IV) chain [K06237]
COL4A2 (452661): collagen alpha-2(IV) chain isoform X2 [K06237]
COL4A4 (459986): collagen alpha-4(IV) chain isoform X1 [K06237]
COL4A3 (459988): collagen alpha-3(IV) chain isoform X3 [K06237]
COL4A6 (465804): collagen alpha-6(IV) chain isoform X1 [K06237]
COL4A5 (465805): collagen alpha-5(IV) chain isoform X1 [K06237]
COL6A1 (450204): collagen alpha-1(VI) chain [K06238]
COL6A3 (460045): collagen alpha-3(VI) chain isoform X3 [K06238]
COL6A5 (470923): collagen alpha-5(VI) chain isoform X1 [K06238]
COL6A2 (474056): collagen alpha-2(VI) chain isoform X1 [K06238]
COL6A6 (742913): collagen alpha-6(VI) chain isoform X4 [K06238]
749971: LOW QUALITY PROTEIN: collagen alpha-4(VI) chain-like [K06238]
AGRN (100609326): agrin isoform X1 [K06254]
HSPG2 (100613114): basement membrane-specific heparan sulfate proteoglycan core protein isoform X1 [K06255]
SDC1 (459052): syndecan-1 isoform X1 [K06257]
DAG1 (460372): dystroglycan [K06265]
TLN2 (453494): talin-2 isoform X1 [K06271]
TLN1 (465082): talin-1 isoform X1 [K06271]
ZYX (463807): zyxin isoform X4 [K06273]
ITGA2B (454730): integrin alpha-IIb isoform X1 [K06476]
ITGA1 (461880): integrin alpha-1 [K06480]
ITGA2 (471550): integrin alpha-2 isoform X3 [K06481]
ITGA3 (455111): integrin alpha-3 isoform X1 [K06482]
ITGA4 (470596): integrin alpha-4 isoform X1 [K06483]
ITGA5 (451958): integrin alpha-5 isoform X1 [K06484]
ITGA6 (459742): integrin alpha-6 isoform X6 [K06485]
ITGAV (459807): integrin alpha-V isoform X2 [K06487]
ITGB3 (468295): integrin beta-3 isoform X2 [K06493]
ITGB4 (454887): integrin beta-4 isoform X1 [K06525]
ITGA7 (451967): integrin alpha-7 isoform X4 [K06583]
ITGA8 (450323): integrin alpha-8 isoform X2 [K06584]
ITGA9 (470789): integrin alpha-9 [K06585]
ITGA10 (457982): integrin alpha-10 isoform X2 [K06586]
ITGA11 (453537): integrin alpha-11 [K06587]
ITGB5 (460646): integrin beta-5 [K06588]
ITGB6 (459683): integrin beta-6 isoform X1 [K06589]
ITGB7 (451934): integrin beta-7 isoform X1 [K06590]
ITGB8 (463282): integrin beta-8 isoform X1 [K06591]
VCAN (461766): versican core protein isoform X2 [K06793]
FBN1 (453411): fibrillin-1 [K06825]
NID2 (452905): nidogen (entactin) [K06826]
NID1 (469718): nidogen (entactin) [K06826]
DSG2 (455356): desmoglein 2 [K07597]
DSC2 (455353): desmocollin-2 isoform X2 [K07601]
VIM (493952): vimentin [K07606]
DES (470657): desmin [K07610]
LMNB1 (462035): lamin B [K07611]
LMNB2 (468657): lamin B [K07611]
BGN (473829): biglycan [K08118]
COL9A2 (456791): collagen alpha-2(IX) chain isoform X1 [K08131]
COL9A1 (462810): collagen alpha-1(IX) chain isoform X1 [K08131]
COL9A3 (745218): collagen alpha-3(IX) chain isoform X2 [K08131]
ANK2 (461444): ankyrin-2 [K09255]
ANK3 (450478): ankyrin-3 [K09259]
134810417: tropomyosin 3 [K09290]
TPM3 (458000): tropomyosin alpha-3 chain isoform X14 [K09290]
470670: tropomyosin 3 [K09290]
CSRP2 (452089): cysteine and glycine-rich protein 2 [K09377]
CSRP1 (457621): cysteine and glycine-rich protein 1 [K09377]
CSRP3 (473442): cysteine and glycine-rich protein 3 [K09377]
JUP (454667): junction plakoglobin isoform X1 [K10056]
MYL2 (452243): myosin regulatory light chain 2, ventricular/cardiac muscle isoform [K10351]
MYH11 (453949): myosin-11 [K10352]
MYH11 (453951): myosin-11 isoform X1 [K10352]
MYH10 (455090): myosin-10 isoform X1 [K10352]
MYH14 (468959): myosin-14 isoform X3 [K10352]
MYH9 (470200): myosin-9 [K10352]
ACTA1 (100609865): actin, alpha skeletal muscle [K10354]
CAPZA1 (457101): F-actin-capping protein subunit alpha-1 [K10364]
CAPZA3 (465323): F-actin-capping protein subunit alpha-3 [K10364]
CAPZA2 (736736): F-actin-capping protein subunit alpha-2 [K10364]
CAPZB (100612860): F-actin-capping protein subunit beta isoform X3 [K10365]
DMD (465559): dystrophin isoform X2 [K10366]
TMOD4 (457286): tropomodulin [K10370]
TMOD1 (464599): tropomodulin [K10370]
TMOD2 (467682): tropomodulin [K10370]
TMOD3 (467683): tropomodulin [K10370]
TNNI1 (469636): troponin I, slow skeletal muscle [K10371]
TNNT1 (735354): troponin T, slow skeletal muscle [K10372]
TPM1 (453495): tropomyosin alpha-1 chain isoform X8 [K10373]
TPM2 (465078): tropomyosin beta chain isoform X4 [K10374]
TPM4 (100612873): tropomyosin alpha-4 chain isoform X1 [K10375]
129137216: tropomyosin 4 [K10375]
DSP (462420): desmoplakin isoform X2 [K10381]
PLEC (464454): plectin [K10388]
TRIM54 (741197): tripartite motif-containing protein 54 isoform X1 [K10653]
TRIM55 (464214): tripartite motif-containing protein 55 isoform X2 [K10654]
TRIM63 (469240): E3 ubiquitin-protein ligase TRIM63 [K10655; EC 2.3.2.27]
TNNC2 (741787): troponin C, skeletal muscle [K12042]
TNNI2 (466317): troponin I, fast skeletal muscle [K12043]
TNNI3 (735514): troponin I, cardiac muscle [K12044]
TNNT2 (457618): troponin T, cardiac muscle isoform X1 [K12045]
TNNT3 (746911): troponin T, fast skeletal muscle [K12046]
ACTC1 (453307): actin, alpha cardiac muscle 1 [K12314]
ACTG2 (739500): actin, gamma-enteric smooth muscle [K12315]
MYBPC1 (452173): myosin-binding protein C, slow-type [K12557]
MYBPC2 (748865): myosin-binding protein C, fast-type [K12558]
SGCD (462216): delta-sarcoglycan isoform X3 [K12563]
SGCG (745014): gamma-sarcoglycan isoform X1 [K12564]
SGCA (468403): alpha-sarcoglycan isoform X1 [K12565]
SGCB (461332): beta-sarcoglycan isoform X2 [K12566]
TTN (459784): titin [K12567; EC 2.7.11.1]
MYBPC3 (451168): myosin-binding protein C, cardiac-type [K12568]
EMD (465938): emerin [K12569]
LMNA (457385): lamin [K12641]
PKP2 (465265): plakophilin 2 [K12642]
MYL3 (460327): myosin light chain 3 [K12749]
MYL4 (454814): myosin light chain 4 isoform X4 [K12750]
MYL5 (129143826): myosin light chain 5 isoform X1 [K12753]
750383: myosin regulatory light chain 5 [K12753]
MYL7 (463920): myosin regulatory light chain 2, atrial isoform [K12754]
MYL9 (458216): myosin regulatory light polypeptide 9 [K12755]
MYL11 (107968677): myosin regulatory light chain 11 [K12758]
ELN (463943): elastin [K14211]
FHL1 (747985): four and a half LIM domains protein 1 isoform X1 [K14365]
FHL2 (459469): four and a half LIM domains protein 2 [K14380]
SDC2 (464297): syndecan-2 isoform X2 [K16336]
SDC3 (744364): syndecan 3 [K16337]
SDC4 (469953): syndecan-4 [K16338]
THBS1 (453319): thrombospondin-1 [K16857]
FBLN1 (458908): fibulin-1 isoform X2 [K17307]
FBLN2 (460192): fibulin-2 isoform X1 [K17307]
OBSCN (457798): obscurin isoform X1 [K17531; EC 2.7.11.1]
MYH6 (452801): myosin-6 [K17751]
MYH7 (745215): myosin-7 [K17751]
NEB (459659): nebulin isoform X1 [K18267]
SYNE1 (463081): nesprin-1 isoform X1 [K19326]
SYNE2 (746581): nesprin-2 isoform X20 [K19346]
112204138: SUN domain-containing protein 1-like [K19347]
SUN2 (458837): SUN domain-containing protein 2 isoform X1 [K19347]
SUN1 (472263): SUN domain-containing protein 1 [K19347]
LBR (457776): lamin-B receptor isoform X2 [K19532; EC 1.3.1.70]
COL3A1 (459815): collagen alpha-1(III) chain [K19720]
COL11A2 (101058485): collagen alpha-2(XI) chain isoform X1 [K19721]
COL5A1 (104008054): collagen alpha-1(V) chain isoform X1 [K19721]
COL5A3 (455692): collagen alpha-3(V) chain isoform X1 [K19721]
COL24A1 (456990): collagen alpha-1(XXIV) chain isoform X1 [K19721]
COL11A1 (457065): collagen alpha-1(XI) chain isoform X2 [K19721]
COL5A2 (459817): collagen alpha-2(V) chain [K19721]
COL27A1 (464681): collagen alpha-1(XXVII) chain isoform X1 [K19721]
PDLIM5 (461385): PDZ and LIM domain protein 5/6/7 [K19867]
PDLIM7 (462308): PDZ and LIM domain protein 5/6/7 [K19867]
LDB3 (735476): PDZ and LIM domain protein 5/6/7 [K19867]
MYOT (462087): myotilin [K19875]
TCAP (454633): telethonin [K19879]
ACTN3 (466680): alpha-actinin-3 [K21073]
ACTN2 (469156): alpha-actinin-2 isoform X1 [K21073]
ANKRD1 (450593): ankyrin repeat domain-containing protein 1 [K21433]
ANKRD2 (450655): ankyrin repeat domain-containing protein 2 [K21434]
ANKRD23 (740838): ankyrin repeat domain-containing protein 23 [K21438]
SYNE3 (107968244): nesprin-3 isoform X1 [K21761]
MYPN (466089): myopalladin [K22028]
LMOD2 (463687): leiomodin [K22030]
LMOD1 (469637): leiomodin [K22030]
LMOD3 (736080): leiomodin [K22030]
SSPN (739128): sarcospan isoform X1 [K22194]
FBN3 (455669): fibrillin-3 isoform X1 [K23342]
FBN2 (471621): fibrillin-2 isoform X1 [K23342]
PDLIM1 (450627): PDZ and LIM domain protein 1/2/3/4 [K23353]
452895: PDZ and LIM domain protein 1/2/3/4 [K23353]
PDLIM3 (461639): PDZ and LIM domain protein 1/2/3/4 [K23353]
PDLIM4 (462048): PDZ and LIM domain protein 1/2/3/4 [K23353]
PDLIM2 (464045): PDZ and LIM domain protein 1/2/3/4 [K23353]
SPTBN2 (451353): spectrin beta chain, non-erythrocytic 2 isoform X1 [K23932]
FMNL3 (451882): formic-like protein [K23957]
FMNL2 (459663): formic-like protein [K23957]
FMNL1 (736805): formic-like protein [K23957]
INF2 (101059574): inverted formin-2 [K23958]
SNTA1 (458181): alpha-1-syntrophin isoform X4 [K24063]
SNTB2 (107966376): beta-2-syntrophin [K24064]
SNTB1 (464362): beta-1-syntrophin isoform X2 [K24064]
SYNPO2 (461456): synaptopodin-2 [K24066]
MYH3 (455072): myosin heavy chain 1/2/3/4/8/13/7B/15 [K24220]
MYH2 (455073): myosin heavy chain 1/2/3/4/8/13/7B/15 [K24220]
MYH8 (455074): myosin heavy chain 1/2/3/4/8/13/7B/15 [K24220]
MYH15 (460570): myosin heavy chain 1/2/3/4/8/13/7B/15 [K24220]
MYH4 (468396): myosin heavy chain 1/2/3/4/8/13/7B/15 [K24220]
MYH13 (468397): myosin heavy chain 1/2/3/4/8/13/7B/15 [K24220]
MYH7B (745207): myosin heavy chain 1/2/3/4/8/13/7B/15 [K24220]
MYH1 (745774): myosin heavy chain 1/2/3/4/8/13/7B/15 [K24220]
FHL3 (456768): four and a half LIM domains protein 3 [K24414]
NRAP (466205): nebulin-related-anchoring protein [K24421]
MYBPHL (457089): myosin-binding protein H [K24494]
MYBPH (457639): myosin-binding protein H [K24494]
MYOM1 (455315): myomesin [K24495]
MYOM3 (469223): myomesin [K24495]
MYOM2 (472687): myomesin [K24495]
NEBL (740056): nebulette [K25865]
DTNA (455367): dystrobrevin alpha isoform X8 [K26998]
SGCE (463544): epsilon-sarcoglycan isoform X6 [K27061]
SGCZ (472703): zeta-sarcoglycan [K27062]
XIRP2 (459707): xin actin-binding repeat-containing protein [K27381]
XIRP1 (460280): xin actin-binding repeat-containing protein [K27381]
CKM (744935): creatine kinase M-type [K27382; EC 2.7.3.2]
FLNC (463711): filamin-C isoform X2 [K27393]
TMEM43 (460194): transmembrane protein 43 [K27488]

The pathway described above: Cytoskeleton in muscle cells - Pan troglodytes (chimpanzee)
KEGG pathway ptr04820
Class: Cellular Processes > Cell motility
